A KEGG organism pathway
Organism: Vulcanisaeta moutnovskia (Prokaryotes > Archaea > Thermoproteota > Vulcanisaeta)
Derived from the reference map by orthology, which does not show that the pathway is active here.

Reaction sequence 1:
Step 1: alpha-D-Glucose => alpha-D-Glucose 6-phosphate. ATP + alpha-D-Glucose <=> ADP + alpha-D-Glucose 6-phosphate (R01786, EC 2.7.1.2). Catalysed by glucokinase: VMUT_0590.
Step 2: alpha-D-Glucose 6-phosphate <=> D-Fructose 6-phosphate (R13199, EC 5.3.1.9). Catalysed by glucose/mannose-6-phosphate isomerase: VMUT_0737.
Step 3: D-Fructose 6-phosphate => D-Fructose 1,6-bisphosphate. ATP + D-Fructose 6-phosphate <=> ADP + D-Fructose 1,6-bisphosphate (R00756, EC 2.7.1.11). Catalysed by ATP-dependent phosphofructokinase / diphosphate-dependent phosphofructokinase: VMUT_1264.
Step 4: D-Fructose 1,6-bisphosphate <=> Glycerone phosphate + D-Glyceraldehyde 3-phosphate (R01068, EC 4.1.2.13). Catalysed by fructose 1,6-bisphosphate aldolase/phosphatase: VMUT_2322; fructose-bisphosphate aldolase, class I: VMUT_1263.
Step 5: Glycerone phosphate <=> D-Glyceraldehyde 3-phosphate. D-Glyceraldehyde 3-phosphate <=> Glycerone phosphate (R01015, EC 5.3.1.1). Catalysed by triosephosphate isomerase (TIM): VMUT_2092.
Step 6: D-Glyceraldehyde 3-phosphate <=> 3-Phospho-D-glyceroyl phosphate. D-Glyceraldehyde 3-phosphate + Orthophosphate + NAD+ <=> 3-Phospho-D-glyceroyl phosphate + NADH + H+ (R01061, EC 1.2.1.59). Catalysed by glyceraldehyde-3-phosphate dehydrogenase (NAD(P)+) (phosphorylating): VMUT_0389. Alternatively: D-Glyceraldehyde 3-phosphate + Orthophosphate + NADP+ <=> 3-Phospho-D-glyceroyl phosphate + NADPH + H+ (R01063, EC 1.2.1.59). Catalysed by glyceraldehyde-3-phosphate dehydrogenase (NAD(P)+) (phosphorylating): VMUT_0389.
Step 7: 3-Phospho-D-glyceroyl phosphate <=> 3-Phospho-D-glycerate. ATP + 3-Phospho-D-glycerate <=> ADP + 3-Phospho-D-glyceroyl phosphate (R01512, EC 2.7.2.3). Catalysed by phosphoglycerate kinase: VMUT_0390.
* Alternative to steps 6-7: D-Glyceraldehyde 3-phosphate => 3-Phospho-D-glycerate. D-Glyceraldehyde 3-phosphate + H2O + 2 Oxidized ferredoxin <=> 3-Phospho-D-glycerate + 2 H+ + 2 Reduced ferredoxin (R07159, EC 1.2.7.6). Catalysed by glyceraldehyde-3-phosphate dehydrogenase (ferredoxin): VMUT_0871.
Step 8: 3-Phospho-D-glycerate <=> 2-Phospho-D-glycerate. 2-Phospho-D-glycerate <=> 3-Phospho-D-glycerate (R01518, EC 5.4.2.11, 5.4.2.12). Catalysed by 2,3-bisphosphoglycerate-dependent phosphoglycerate mutase: VMUT_1314; 2,3-bisphosphoglycerate-independent phosphoglycerate mutase: VMUT_2050.
Step 9: 2-Phospho-D-glycerate <=> Phosphoenolpyruvate. 2-Phospho-D-glycerate <=> Phosphoenolpyruvate + H2O (R00658, EC 4.2.1.11). Catalysed by enolase 1/2/3: VMUT_1581.
Step 10: Phosphoenolpyruvate => Pyruvate. ATP + Pyruvate <=> ADP + Phosphoenolpyruvate (R00200, EC 2.7.1.40). Catalysed by pyruvate kinase: VMUT_1565.

Reaction sequence 2:
Step 1: Oxaloacetate => Phosphoenolpyruvate. GTP + Oxaloacetate <=> GDP + Phosphoenolpyruvate + CO2 (R00431, EC 4.1.1.32). Catalysed by phosphoenolpyruvate carboxykinase (GTP): VMUT_1588. Alternatively: ITP + Oxaloacetate <=> IDP + Phosphoenolpyruvate + CO2 (R00726, EC 4.1.1.32). Catalysed by phosphoenolpyruvate carboxykinase (GTP): VMUT_1588.
Step 2: Phosphoenolpyruvate <=> 2-Phospho-D-glycerate. Reaction R00658 (VMUT_1581), as in step 9 of reaction sequence 1.
Step 3: 2-Phospho-D-glycerate <=> 3-Phospho-D-glycerate. Reaction R01518 (VMUT_1314, VMUT_2050), as in step 8 of reaction sequence 1.
Step 4: 3-Phospho-D-glycerate <=> 3-Phospho-D-glyceroyl phosphate. Reaction R01512 (VMUT_0390), as in step 7 of reaction sequence 1.
Step 5: 3-Phospho-D-glyceroyl phosphate <=> D-Glyceraldehyde 3-phosphate. Reaction R01061 (VMUT_0389), as in step 6 of reaction sequence 1. Alternatively: Reaction R01063 (VMUT_0389), as in step 6 of reaction sequence 1.
Step 6: D-Glyceraldehyde 3-phosphate <=> Glycerone phosphate. Reaction R01015 (VMUT_2092), as in step 5 of reaction sequence 1.
Step 7: Glycerone phosphate + D-Glyceraldehyde 3-phosphate <=> D-Fructose 1,6-bisphosphate. Reaction R01068 (VMUT_2322, VMUT_1263), as in step 4 of reaction sequence 1.
Step 8: D-Fructose 1,6-bisphosphate => D-Fructose 6-phosphate. D-Fructose 1,6-bisphosphate + H2O <=> D-Fructose 6-phosphate + Orthophosphate (R00762, EC 3.1.3.11). Catalysed by fructose 1,6-bisphosphate aldolase/phosphatase: VMUT_2322.

Further reactions:
* Pyruvate <=> Acetyl-CoA. 2 Reduced ferredoxin + Acetyl-CoA + CO2 + 2 H+ <=> 2 Oxidized ferredoxin + Pyruvate + CoA (R01196, EC 1.2.7.1, 1.2.7.11). Catalysed by pyruvate ferredoxin oxidoreductase alpha subunit: VMUT_0349, VMUT_0398, VMUT_1198; pyruvate ferredoxin oxidoreductase beta subunit: VMUT_0350, VMUT_0397, VMUT_1199; pyruvate ferredoxin oxidoreductase delta subunit: VMUT_0348, VMUT_0399, VMUT_1197; pyruvate ferredoxin oxidoreductase gamma subunit: VMUT_0347, VMUT_0400; 2-oxoglutarate/2-oxoacid ferredoxin oxidoreductase subunit alpha: VMUT_0033, VMUT_0152, VMUT_0638, VMUT_1234; 2-oxoglutarate/2-oxoacid ferredoxin oxidoreductase subunit beta: VMUT_0032, VMUT_0151, VMUT_0637, VMUT_1899.
* Enzyme N6-(dihydrolipoyl)lysine <=> Enzyme N6-(lipoyl)lysine. Enzyme N6-(dihydrolipoyl)lysine + NAD+ <=> Enzyme N6-(lipoyl)lysine + NADH + H+ (R07618, EC 1.8.1.4). Catalysed by dihydrolipoyl dehydrogenase: VMUT_0947.
* alpha-D-Glucose <=> beta-D-Glucose (R01602, EC 5.1.3.3). Catalysed by aldose 1-epimerase: VMUT_0473.
* beta-D-Glucose => beta-D-Glucose 6-phosphate. ATP + beta-D-Glucose <=> ADP + beta-D-Glucose 6-phosphate (R01600, EC 2.7.1.2). Catalysed by glucokinase: VMUT_0590.
* alpha-D-Glucose 6-phosphate <=> beta-D-Glucose 6-phosphate (R02739, EC 5.3.1.9). Catalysed by glucose/mannose-6-phosphate isomerase: VMUT_0737.
* alpha-D-Glucose 6-phosphate <=> beta-D-Fructose 6-phosphate (R02740, EC 5.3.1.9). Catalysed by glucose/mannose-6-phosphate isomerase: VMUT_0737.
* D-Fructose 6-phosphate <=> D-Fructose 1,6-bisphosphate. Diphosphate + D-Fructose 6-phosphate <=> Orthophosphate + D-Fructose 1,6-bisphosphate (R00764, EC 2.7.1.90). Catalysed by ATP-dependent phosphofructokinase / diphosphate-dependent phosphofructokinase: VMUT_1264.
* D-Glyceraldehyde 3-phosphate => 3-Phospho-D-glycerate. D-Glyceraldehyde 3-phosphate + NADP+ + H2O <=> 3-Phospho-D-glycerate + NADPH + H+ (R01058, EC 1.2.1.90). Catalysed by glyceraldehyde-3-phosphate dehydrogenase [NAD(P)+]: VMUT_0605.
* D-Glyceraldehyde 3-phosphate => 3-Phospho-D-glycerate. D-Glyceraldehyde 3-phosphate + NAD+ + H2O <=> 3-Phospho-D-glycerate + NADH + H+ (R10860, EC 1.2.1.90). Catalysed by glyceraldehyde-3-phosphate dehydrogenase [NAD(P)+]: VMUT_0605.
* Pyruvate <=> Phosphoenolpyruvate. ATP + Pyruvate + Orthophosphate <=> AMP + Phosphoenolpyruvate + Diphosphate (R00206, EC 2.7.9.1). Catalysed by pyruvate, orthophosphate dikinase: VMUT_1318.
* Acetyl-CoA => Acetate. ATP + Acetate + CoA <=> ADP + Acetyl-CoA + Orthophosphate (R00229, EC 6.2.1.13). Catalysed by acetate---CoA ligase (ADP-forming) subunit alpha: VMUT_0726, VMUT_1456; acetate---CoA ligase (ADP-forming) subunit beta: VMUT_0727.
* Acetate => Acetyl-CoA. ATP + Acetate + CoA <=> AMP + Diphosphate + Acetyl-CoA (R00235, EC 6.2.1.1). Catalysed by acetyl-CoA synthetase: VMUT_0086, VMUT_1281, VMUT_2290.
* Acetaldehyde <=> Acetate. Acetaldehyde + NAD+ + H2O <=> Acetate + NADH + H+ (R00710, EC 1.2.1.3). Catalysed by aldehyde dehydrogenase (NAD+): VMUT_1167.
* Ethanol <=> Acetaldehyde. Ethanol + NAD+ <=> Acetaldehyde + NADH + H+ (R00754, EC 1.1.1.1). Catalysed by alcohol dehydrogenase, propanol-preferring: VMUT_1371.

Compounds on the reference map, across all species:
Pyruvate; Acetyl-CoA; D-Glucose; Acetate; Oxaloacetate; Thiamin diphosphate; Phosphoenolpyruvate; Acetaldehyde; D-Fructose 6-phosphate; D-Glucose 1-phosphate; Glycerone phosphate; D-Glyceraldehyde 3-phosphate; (S)-Lactate; 3-Phospho-D-glycerate; beta-D-Glucose; 3-Phospho-D-glyceroyl phosphate; alpha-D-Glucose; D-Fructose 1,6-bisphosphate; Ethanol; 2-Phospho-D-glycerate; alpha-D-Glucose 6-phosphate; 2,3-Bisphospho-D-glycerate; beta-D-Glucose 6-phosphate; Salicin; 2-(alpha-Hydroxyethyl)thiamine diphosphate; Arbutin; Arbutin 6-phosphate; Salicin 6-phosphate; Enzyme N6-(lipoyl)lysine; Enzyme N6-(dihydrolipoyl)lysine; [Dihydrolipoyllysine-residue acetyltransferase] S-acetyldihydrolipoyllysine

The pathway described above: Glycolysis / Gluconeogenesis - Vulcanisaeta moutnovskia
KEGG pathway vmo00010
Class: Metabolism > Carbohydrate metabolism

Glycolysis is the process of converting glucose into pyruvate and generating small amounts of ATP (energy) and NADH (reducing power). It is a central pathway that produces important precursor metabolites: six-carbon compounds of glucose-6P and fructose-6P and three-carbon compounds of glycerone-P, glyceraldehyde-3P, glycerate-3P, phosphoenolpyruvate, and pyruvate. Acetyl-CoA, another important precursor metabolite, is produced by oxidative decarboxylation of pyruvate. When the enzyme genes of this pathway are examined in completely sequenced genomes, the reaction steps of three-carbon compounds from glycerone-P to pyruvate form a conserved core module, which is found in almost all organisms and which sometimes contains operon structures in bacterial genomes. Gluconeogenesis is a synthesis pathway of glucose from noncarbohydrate precursors. It is essentially a reversal of glycolysis with minor variations of alternative paths.

Modules complete in this genome:
* Glycolysis, core module involving three-carbon compounds (M00002)
* Gluconeogenesis, oxaloacetate => fructose-6P (M00003)
* Glycolysis (Embden-Meyerhof pathway), glucose => pyruvate (M00001)
* Pyruvate oxidation, pyruvate => acetyl-CoA (M00307)

Related pathways:
* Citrate cycle (TCA cycle); Pentose phosphate pathway; Starch and sucrose metabolism; Pyruvate metabolism; Propanoate metabolism; Carbon fixation by Calvin cycle
